Strigolactone-mediated axillary bud dormancy and suppression of tillering

Organism: Eragrostis curvula
Source: Plant Reactome R-ECU-9924511; GO: gravitropism (GO:0009630)

Inferred computationally, by protein orthology, from the curated rice pathway; names of forms and residue numbers follow that pathway's proteins.

Parent pathway: Shoot gravitropism: development, growth, and architecture of shoot in response to gravity

Steps (the source gives no order; links and order are inferred where one step's product is used by another):

Reaction 1: HOX12/OsGT1 transcription in seedling
Outputs: HOX12/ OsGT1 (EJB05_07674)
Location: nucleoplasm
Next: step 2

Reaction 2: Expression of EUI1
Outputs: Homologues of CYP714D1/EUI1
Location: endoplasmic reticulum membrane
Positive regulators: HOX12/ OsGT1 (EJB05_07674) [nucleoplasm]
Where:
  Homologues of CYP714D1/EUI1 = any of CYP714D1/EUI1 (EJB05_36059), CYP714D1/EUI1 (EJB05_36144)
Next: step 3

Reaction 3: deactivation (epoxydation) of GA4 by EUI1
Equation: GA4 [cytosol] => 16alpha,17-epoxy GA4
Enzyme or catalyst: Homologues of CYP714D1/EUI1 [endoplasmic reticulum membrane], monooxygenase activity
Where:
  GA4 = gibberellin A4

Reaction 4: Transcription of DWARF 14 (D14)
Outputs: EJB05_07653
Location: nucleoplasm
Negative regulators: OsMADS57 (EJB05_19869)

Reaction 5: Expression of DWARF3
Outputs: EJB05_46195
Location: nucleoplasm
Leads on, in another pathway, to: DWARF3 (D3) [nucleoplasm]->D53/D3 complex [nucleoplasm] (in Strigolactone signaling)

Reaction 6: Positive regulation of ABA biosynthesis enzyme NCED1
Outputs: NCED1 (EJB05_19671)
Location: plastid

Members (7): EJB05_07653, EJB05_07674, EJB05_19671, EJB05_19869, EJB05_36059, EJB05_36144, EJB05_46195